MapMan bin: Solute transport > carrier-mediated transport > APC superfamily > AAAP family > auxin transporter (AUX/LAX)
Species: Punica granatum
Database: MapMan bin assignment (PLAZA 5.0)
Identifier: 24.2.3.4.5
Parent bin: Solute transport > carrier-mediated transport > APC superfamily > AAAP family

Genes assigned to this bin (4):
PGR004G2127 PGR042G0830 PGR042G3652 PGR142G0368
